MapMan bin: Protein translocation > nucleus > nucleocytoplasmic transport > nuclear pore complex (NPC) > outer ring > scaffold nucleoporin (SEH1)
Species: Allium sativum
Database: MapMan bin assignment (PLAZA 5.0)
Identifier: 23.5.1.1.1.7
Parent bin: Protein translocation > nucleus > nucleocytoplasmic transport > nuclear pore complex (NPC) > outer ring

Genes assigned to this bin (1):
- Asa8G01348
